Thiamine metabolism - Pampinifervens diazotrophicum
KEGG pathway pdiz00730
Organism: Pampinifervens diazotrophicum (Prokaryotes > Bacteria > Aquificota > Pampinifervens)
Genes are placed on KEGG's reference pathway by orthology. The organism may not use every step.
Only part of this genome's gene assignments is listed here.
Class: Metabolism > Metabolism of cofactors and vitamins

## Thiamine biosynthesis, archaea, AIR (+ NAD+) => TMP/TPP (module M00896, partly present)
1. Glycine + NAD+ => ADP-5-ethyl-4-methylthiazole-2-carboxylate. Reaction R12026.
2. ADP-5-ethyl-4-methylthiazole-2-carboxylate => 2-(2-Carboxy-4-methylthiazol-5-yl)ethyl phosphate. Reaction R10711.
3. New starting compound: Aminoimidazole ribotide => 4-Amino-2-methyl-5-(phosphooxymethyl)pyrimidine. Aminoimidazole ribotide + S-Adenosyl-L-methionine <=> 4-Amino-2-methyl-5-(phosphooxymethyl)pyrimidine + 5'-Deoxyadenosine + L-Methionine + Formate + CO (R03472, EC 4.1.99.17). Catalysed by phosphomethylpyrimidine synthase: thiC (IAE16_00820).
4. 4-Amino-2-methyl-5-(phosphooxymethyl)pyrimidine => 4-Amino-5-hydroxymethyl-2-methylpyrimidine diphosphate. Reaction R04509.
5. 4-Amino-5-hydroxymethyl-2-methylpyrimidine diphosphate + 2-(2-Carboxy-4-methylthiazol-5-yl)ethyl phosphate => Thiamin monophosphate. 4-Amino-5-hydroxymethyl-2-methylpyrimidine diphosphate + 2-(2-Carboxy-4-methylthiazol-5-yl)ethyl phosphate <=> Thiamin monophosphate + Diphosphate + CO2 (R10712, EC 2.5.1.3). Catalysed by thiamine-phosphate pyrophosphorylase: thiE (IAE16_01960), thiE (IAE16_02585).
6. Thiamin monophosphate => Thiamin diphosphate. ATP + Thiamin monophosphate <=> ADP + Thiamin diphosphate (R00617, EC 2.7.4.16). Catalysed by thiamine-monophosphate kinase: thiL (IAE16_04495).

## Further reactions
Glycine => Iminoglycine. Glycine + Oxygen <=> Iminoglycine + Hydrogen peroxide (R07463, EC 1.4.3.19). Catalysed by glycine oxidase: thiO (IAE16_00970).
4-Amino-5-hydroxymethyl-2-methylpyrimidine diphosphate + 4-Methyl-5-(2-phosphooxyethyl)thiazole => Thiamin monophosphate. 4-Amino-5-hydroxymethyl-2-methylpyrimidine diphosphate + 4-Methyl-5-(2-phosphooxyethyl)thiazole <=> Diphosphate + Thiamin monophosphate (R03223, EC 2.5.1.3). Catalysed by thiamine-phosphate pyrophosphorylase: thiE.
Thiamin diphosphate => Thiamin triphosphate. Thiamin diphosphate + ADP <=> Thiamin triphosphate + AMP (R11319, EC 2.7.4.3). Catalysed by adenylate kinase: IAE16_01700.
[Enzyme]-cysteine + L-Cysteine => [Enzyme]-S-sulfanylcysteine. [Enzyme]-cysteine + L-Cysteine <=> [Enzyme]-S-sulfanylcysteine + L-Alanine (R07460, EC 2.8.1.7). Catalysed by cysteine desulfurase: IAE16_03245.
